Histidine metabolism - Sulfurospirillum deleyianum
KEGG pathway sdl00340
Organism: Sulfurospirillum deleyianum (Prokaryotes > Bacteria > Campylobacterota > Sulfurospirillum)
The steps and any description are KEGG's general ones. This genome's genes are matched to them by orthology.
Class: Metabolism > Amino acid metabolism

[Histidine biosynthesis, PRPP => histidine (module M00026, complete in this genome)]
(1) 5-Phospho-alpha-D-ribose 1-diphosphate <=> 1-(5-Phospho-D-ribosyl)-ATP. 1-(5-Phospho-D-ribosyl)-ATP + Diphosphate <=> ATP + 5-Phospho-alpha-D-ribose 1-diphosphate (R01071, EC 2.4.2.17). Catalysed by ATP phosphoribosyltransferase: Sdel_0586.
(2) 1-(5-Phospho-D-ribosyl)-ATP => Phosphoribosyl-AMP. 1-(5-Phospho-D-ribosyl)-ATP + H2O <=> Phosphoribosyl-AMP + Diphosphate (R04035, EC 3.6.1.31). Catalysed by phosphoribosyl-AMP cyclohydrolase / phosphoribosyl-ATP pyrophosphohydrolase: Sdel_0178.
(3) Phosphoribosyl-AMP => 5-(5-Phospho-D-ribosylaminoformimino)-1-(5-phosphoribosyl)-imidazole-4-carboxamide. Phosphoribosyl-AMP + H2O <=> 5-(5-Phospho-D-ribosylaminoformimino)-1-(5-phosphoribosyl)-imidazole-4-carboxamide (R04037, EC 3.5.4.19). Catalysed by phosphoribosyl-AMP cyclohydrolase / phosphoribosyl-ATP pyrophosphohydrolase: Sdel_0178.
(4) 5-(5-Phospho-D-ribosylaminoformimino)-1-(5-phosphoribosyl)-imidazole-4-carboxamide <=> N-(5'-Phospho-D-1'-ribulosylformimino)-5-amino-1-(5''-phospho-D-ribosyl)-4-imidazolecarboxamide (R04640, EC 5.3.1.16). Catalysed by phosphoribosylformimino-5-aminoimidazole carboxamide ribotide isomerase: Sdel_1764.
(5) N-(5'-Phospho-D-1'-ribulosylformimino)-5-amino-1-(5''-phospho-D-ribosyl)-4-imidazolecarboxamide => D-erythro-1-(Imidazol-4-yl)glycerol 3-phosphate. N-(5'-Phospho-D-1'-ribulosylformimino)-5-amino-1-(5''-phospho-D-ribosyl)-4-imidazolecarboxamide + L-Glutamine <=> D-erythro-1-(Imidazol-4-yl)glycerol 3-phosphate + 1-(5'-Phosphoribosyl)-5-amino-4-imidazolecarboxamide + L-Glutamate (R04558, EC 4.3.2.10). Catalysed by imidazole glycerol-phosphate synthase subunit HisF: Sdel_0061; imidazole glycerol-phosphate synthase subunit HisH: Sdel_1765.
(6) D-erythro-1-(Imidazol-4-yl)glycerol 3-phosphate => 3-(Imidazol-4-yl)-2-oxopropyl phosphate. D-erythro-1-(Imidazol-4-yl)glycerol 3-phosphate <=> 3-(Imidazol-4-yl)-2-oxopropyl phosphate + H2O (R03457, EC 4.2.1.19). Catalysed by imidazoleglycerol-phosphate dehydratase: Sdel_0663.
(7) 3-(Imidazol-4-yl)-2-oxopropyl phosphate <=> L-Histidinol phosphate. L-Histidinol phosphate + 2-Oxoglutarate <=> 3-(Imidazol-4-yl)-2-oxopropyl phosphate + L-Glutamate (R03243, EC 2.6.1.9). Catalysed by histidinol-phosphate aminotransferase: Sdel_0217.
(8) L-Histidinol phosphate => L-Histidinol. L-Histidinol phosphate + H2O <=> L-Histidinol + Orthophosphate (R03013, EC 3.1.3.15). Catalysed by histidinol-phosphatase (PHP family): Sdel_1660.
(9) L-Histidinol => L-Histidinal. L-Histidinol + NAD+ <=> L-Histidinal + NADH + H+ (R03012, EC 1.1.1.23). Catalysed by histidinol dehydrogenase: Sdel_1337.
(10) L-Histidinal => L-Histidine. L-Histidinal + H2O + NAD+ <=> L-Histidine + NADH + H+ (R01163, EC 1.1.1.23). Catalysed by histidinol dehydrogenase: Sdel_1337.

[Further reactions]
* L-Histidine => Urocanate. L-Histidine <=> Urocanate + Ammonia (R01168, EC 4.3.1.3). Catalysed by histidine ammonia-lyase: Sdel_2100.

[Compounds on the reference map, across all species]
L-Glutamate; 2-Oxoglutarate; L-Aspartate; 5-Phospho-alpha-D-ribose 1-diphosphate; L-Histidine; Carnosine; Histamine; N-Formimino-L-glutamate; Urocanate; L-Histidinol; N-Formyl-L-aspartate; N-Formyl-L-glutamate; L-Histidinol phosphate; N(pi)-Methyl-L-histidine; beta-Alanyl-N(pi)-methyl-L-histidine; 3-(Imidazol-4-yl)-2-oxopropyl phosphate; L-Histidinal; 1-(5-Phospho-D-ribosyl)-ATP; Phosphoribosyl-AMP; Imidazole-4-acetate; Imidazol-5-yl-pyruvate; N-Formimino-L-aspartate; 4-Imidazolone-5-propanoate; 1-(5-Phosphoribosyl)imidazole-4-acetate; D-erythro-1-(Imidazol-4-yl)glycerol 3-phosphate; 1-(5'-Phosphoribosyl)-5-amino-4-imidazolecarboxamide; 5-(5-Phospho-D-ribosylaminoformimino)-1-(5-phosphoribosyl)-imidazole-4-carboxamide; N-(5'-Phospho-D-1'-ribulosylformimino)-5-amino-1-(5''-phospho-D-ribosyl)-4-imidazolecarboxamide; N-Methylhistamine; Imidazole-4-acetaldehyde; (1-Ribosylimidazole)-4-acetate; 4-Imidazolone-5-acetate; 4-(beta-Acetylaminoethyl)imidazole; Hydantoin-5-propionate; Imidazole lactate; Ergothioneine; Thiourocanic acid; 4-Oxoglutaramate; Hercynine; Methylimidazole acetaldehyde; Methylimidazoleacetic acid; N-Carbamyl-L-glutamate; Isoglutamine; Formylisoglutamine; Dihydrourocanate; S-(Hercyn-2-yl)-L-cysteine S-oxide; gamma-L-Glutamyl-S-(hercyn-2-yl)-L-cysteine S-oxide

[Modules complete in this genome]
* Histidine biosynthesis, PRPP => histidine (M00026)

[Related pathways]
* Pentose phosphate pathway; Purine metabolism; Alanine, aspartate and glutamate metabolism
